Squalene and cholesterol synthesis in Clostridium phoceensis DSM 100334
Subsystem of AGORA2 Clostridium phoceensis DSM 100334, a genome-scale metabolic model of Clostridium phoceensis DSM 100334, version 2.01. It holds 5 reactions and 2 genes.

1. Hydroxymethylglutaryl CoA synthase (HMGCOAS), EC 2.3.3.10
   CoA + H+ + Hydroxymethylglutaryl-CoA ⇌ Acetoacetyl-CoA + Acetyl-CoA + H2O  (cytosol)
   Genes: BN1969_RS14180
   MetaNetX MNXR100660

2. Mevalonate Kinase (ATP) Cytosol (MEVK1c)
   ATP + (R)-mevalonate → (R)-5-phosphonatomevalonate(3-) + ADP + H+  (cytosol)
   MetaNetX MNXR3507

3. Phosphomevalonate Kinase, Cytosol (PMEVKc)
   (R)-5-phosphonatomevalonate(3-) + ATP → (R)-5-Diphosphomevalonate + ADP  (cytosol)
   MetaNetX MNXR69766

4. Diphosphomevalonate Decarboxylase, Cytosol (DPMVDc)
   (R)-5-Diphosphomevalonate + ATP → ADP + CO2 + Isopentenyl diphosphate + phosphate  (cytosol)
   MetaNetX MNXR68753

5. Isopentenyl-Diphosphate D-Isomerase (IPDDI), EC 5.3.3.2
   Isopentenyl diphosphate ⇌ Dimethylallyl diphosphate  (cytosol)
   Genes: BN1969_RS12340
   Rhea 23287; KEGG R01123; MetaNetX MNXR100796

Genes: BN1969_RS14180, BN1969_RS12340